Protein glycosylation in Basidiobolus meristosporus CBS 931.73

Class: Protein modification. Proteins placed by automatic annotation (unreviewed entries).

Member: alpha-1,3-mannosyl-glycoprotein 2-beta-N-acetylglucosaminyltransferase (EC 2.4.1.101). Genes: K493DRAFT_347606 (A0A1Y1YSC5)
  N(4)-(alpha-D-Man-(1->3)-[alpha-D-Man-(1->3)-[alpha-D-Man-(1->6)]-alpha-D-Man-(1->6)]-beta-D-Man-(1->4)-beta-D-GlcNAc-(1->4)-beta-D-GlcNAc)-L-asparaginyl-[protein] (N-glucan mannose isomer 5A1,2) + UDP-N-acetyl-alpha-D-glucosamine = N(4)-{beta-D-GlcNAc-(1->2)-alpha-D-Man-(1->3)-[alpha-D-Man-(1->3)-[alpha-D-Man-(1->6)]-alpha-D-Man-(1->6)]-beta-D-Man-(1->4)-beta-D-GlcNAc-(1->4)-beta-D-GlcNAc}-L-asparaginyl-[protein] + UDP + H(+) [RHEA:11456]
Member: UDP-N-acetylglucosamine--dolichyl-phosphate N-acetylglucosaminephosphotransferase (EC 2.7.8.15). Genes: K493DRAFT_322823 (A0A1Y1Z4K7), K493DRAFT_201604 (A0A1Y1ZC66)
  a di-trans,poly-cis-dolichyl phosphate + UDP-N-acetyl-alpha-D-glucosamine = an N-acetyl-alpha-D-glucosaminyl-diphospho-di-trans,poly-cis-dolichol + UMP [RHEA:13289]
Member: dolichyldiphosphatase (EC 3.6.1.43). Genes: K493DRAFT_332544 (A0A1Y1ZCW3)
  a di-trans,poly-cis-dolichyl diphosphate + H2O = a di-trans,poly-cis-dolichyl phosphate + phosphate + H(+) [RHEA:14385]
Member: dolichyl-phosphate-mannose--protein mannosyltransferase (EC 2.4.1.109). Genes: K493DRAFT_241424 (A0A1Y1X8X7), K493DRAFT_410791 (A0A1Y1XSX8), K493DRAFT_338753 (A0A1Y1Y3I9), K493DRAFT_263358 (A0A1Y1Y3K7), K493DRAFT_259531 (A0A1Y1YF06), K493DRAFT_13523 (A0A1Y1YIY2)
  a di-trans,poly-cis-dolichyl beta-D-mannosyl phosphate + L-seryl-[protein] = 3-O-(alpha-D-mannosyl)-L-seryl-[protein] + a di-trans,poly-cis-dolichyl phosphate + H(+) [RHEA:17377]
  a di-trans,poly-cis-dolichyl beta-D-mannosyl phosphate + L-threonyl-[protein] = 3-O-(alpha-D-mannosyl)-L-threonyl-[protein] + a di-trans,poly-cis-dolichyl phosphate + H(+) [RHEA:53396]
Member: dolichyl-phosphate beta-D-mannosyltransferase (EC 2.4.1.83). Genes: K493DRAFT_314682 (A0A1Y1YDU3), K493DRAFT_311774 (A0A1Y1YZ87)
  a di-trans,poly-cis-dolichyl phosphate + GDP-alpha-D-mannose = a di-trans,poly-cis-dolichyl beta-D-mannosyl phosphate + GDP [RHEA:21184]
Member: dolichyl-diphosphooligosaccharide--protein glycotransferase (EC 2.4.99.18). Genes: K493DRAFT_403716 (A0A1Y1ZB59)
  a di-trans,poly-cis-dolichyl diphosphooligosaccharide + L-asparaginyl-[protein] = N(4)-(oligosaccharide-(1->4)-N-acetyl-beta-D-glucosaminyl-(1->4)-N-acetyl-beta-D-glucosaminyl)-L-asparaginyl-[protein] + a di-trans,poly-cis-dolichyl diphosphate + H(+) [RHEA:22980]
Member: GDP-Man:Man1GlcNAc2-PP-dolichol alpha-1,3-mannosyltransferase (EC 2.4.1.132); GDP-Man:Man2GlcNAc2-PP-dolichol alpha-1,6-mannosyltransferase (EC 2.4.1.257). Genes: K493DRAFT_277111 (A0A1Y1YXI3)
  a beta-D-Man-(1->4)-beta-D-GlcNAc-(1->4)-alpha-D-GlcNAc-diphospho-di-trans,poly-cis-dolichol + GDP-alpha-D-mannose = an alpha-D-Man-(1->3)-beta-D-Man-(1->4)-beta-D-GlcNAc-(1->4)-alpha-D-GlcNAc-diphospho-di-trans,poly-cis-dolichol + GDP + H(+) [RHEA:29515]
  an alpha-D-Man-(1->3)-beta-D-Man-(1->4)-beta-D-GlcNAc-(1->4)-alpha-D-GlcNAc-diphospho-di-trans,poly-cis-dolichol + GDP-alpha-D-mannose = an alpha-D-Man-(1->3)-[alpha-D-Man-(1->6)]-beta-D-Man-(1->4)-beta-D-GlcNAc-(1->4)-alpha-D-GlcNAc-diphospho-di-trans,poly-cis-dolichol + GDP + H(+) [RHEA:29519]
Member: GDP-Man:Man3GlcNAc2-PP-dolichol alpha-1,2-mannosyltransferase (EC 2.4.1.131). Genes: K493DRAFT_329292 (A0A1Y1YLV4)
  an alpha-D-Man-(1->3)-[alpha-D-Man-(1->6)]-beta-D-Man-(1->4)-beta-D-GlcNAc-(1->4)-alpha-D-GlcNAc-diphospho-di-trans,poly-cis-dolichol + 2 GDP-alpha-D-mannose = an alpha-D-Man-(1->2)-alpha-D-Man-(1->2)-alpha-D-Man-(1->3)-[alpha-D-Man-(1->6)]-beta-D-Man-(1->4)-beta-D-GlcNAc-(1->4)-alpha-D-GlcNAc-diphospho-di-trans,poly-cis-dolichol + 2 GDP + 2 H(+) [RHEA:29523]
Member: dolichyl-P-Man:Man5GlcNAc2-PP-dolichol alpha-1,3-mannosyltransferase (EC 2.4.1.258). Genes: K493DRAFT_313468 (A0A1Y1YLH0)
  an alpha-D-Man-(1->2)-alpha-D-Man-(1->2)-alpha-D-Man-(1->3)-[alpha-D-Man-(1->6)]-beta-D-Man-(1->4)-beta-D-GlcNAc-(1->4)-alpha-D-GlcNAc-diphospho-di-trans,poly-cis-dolichol + a di-trans,poly-cis-dolichyl beta-D-mannosyl phosphate = an alpha-D-Man-(1->2)-alpha-D-Man-(1->2)-alpha-D-Man-(1->3)-[alpha-D-Man-(1->3)-alpha-D-Man-(1->6)]-beta-D-Man-(1->4)-beta-D-GlcNAc-(1->4)-alpha-D-GlcNAc-diphospho-di-trans,poly-cis-dolichol + a di-trans,poly-cis-dolichyl phosphate + H(+) [RHEA:29527]
Member: dolichyl-P-Man:Man7GlcNAc2-PP-dolichol alpha-1,6-mannosyltransferase (EC 2.4.1.260). Genes: K493DRAFT_88739 (A0A1Y1YWJ7)
  an alpha-D-Man-(1->2)-alpha-D-Man-(1->2)-alpha-D-Man-(1->3)-[alpha-D-Man-(1->2)-alpha-D-Man-(1->3)-alpha-D-Man-(1->6)]-beta-D-Man-(1->4)-beta-D-GlcNAc-(1->4)-alpha-D-GlcNAc-diphospho-di-trans,poly-cis-dolichol + a di-trans,poly-cis-dolichyl beta-D-mannosyl phosphate = an alpha-D-Man-(1->2)-alpha-D-Man-(1->2)-alpha-D-Man-(1->3)-[alpha-D-Man-(1->2)-alpha-D-Man-(1->3)-[alpha-D-Man-(1->6)]-alpha-D-Man-(1->6)]-beta-D-Man-(1->4)-beta-D-GlcNAc-(1->4)-alpha-D-GlcNAc-diphospho-di-trans,poly-cis-dolichol + a di-trans,poly-cis-dolichyl phosphate + H(+) [RHEA:29535]
Member: dolichyl-P-Glc:Glc1Man9GlcNAc2-PP-dolichol alpha-1,3-glucosyltransferase (EC 2.4.1.265). Genes: K493DRAFT_311675 (A0A1Y1YZR5)
  an alpha-D-Glc-(1->3)-alpha-D-Man-(1->2)-alpha-D-Man-(1->2)-alpha-D-Man-(1->3)-[alpha-D-Man-(1->2)-alpha-D-Man-(1->3)-[alpha-D-Man-(1->2)-alpha-D-Man-(1->6)]-alpha-D-Man-(1->6)]-beta-D-Man-(1->4)-beta-D-GlcNAc-(1->4)-alpha-D-GlcNAc-diphospho-di-trans,poly-cis-dolichol + a di-trans,poly-cis-dolichyl beta-D-glucosyl phosphate = an alpha-D-Glc-(1->3)-alpha-D-Glc-(1->3)-alpha-D-Man-(1->2)-alpha-D-Man-(1->2)-alpha-D-Man-(1->3)-[alpha-D-Man-(1->2)-alpha-D-Man-(1->3)-[alpha-D-Man-(1->2)-alpha-D-Man-(1->6)]-alpha-D-Man-(1->6)]-beta-D-Man-(1->4)-beta-D-GlcNAc-(1->4)-alpha-D-GlcNAc-diphospho-di-trans,poly-cis-dolichol + a di-trans,poly-cis-dolichyl phosphate + H(+) [RHEA:31307]
Member: ditrans,polycis-polyprenyl diphosphate synthase [(2E,6E)-farnesyl diphosphate specific] (EC 2.5.1.87). Genes: K493DRAFT_310590 (A0A1Y1Z8Y8)
  n isopentenyl diphosphate + (2E,6E)-farnesyl diphosphate = a di-trans,poly-cis-polyprenyl diphosphate + n diphosphate [RHEA:53008]
Member: dolichyl-phosphate-mannose--protein mannosyltransferase (EC 2.4.1.109). Genes: K493DRAFT_290508 (A0A1Y1XRW1), K493DRAFT_329342 (A0A1Y1YJR3), K493DRAFT_275186 (A0A1Y1Z5F4)
  a di-trans,poly-cis-dolichyl beta-D-mannosyl phosphate + L-threonyl-[protein] = 3-O-(alpha-D-mannosyl)-L-threonyl-[protein] + a di-trans,poly-cis-dolichyl phosphate + H(+) [RHEA:53396]
  a di-trans,poly-cis-dolichyl beta-D-mannosyl phosphate + L-seryl-[protein] = 3-O-(alpha-D-mannosyl)-L-seryl-[protein] + a di-trans,poly-cis-dolichyl phosphate + H(+) [RHEA:17377]
Other members. Genes: K493DRAFT_343231 (A0A1Y1VZK1), K493DRAFT_291466 (A0A1Y1XIT3), K493DRAFT_235031 (A0A1Y1XTI3), K493DRAFT_318706 (A0A1Y1XUH7), K493DRAFT_303328 (A0A1Y1Y348), K493DRAFT_262848 (A0A1Y1Y580), K493DRAFT_262233 (A0A1Y1Y6E4), K493DRAFT_374140 (A0A1Y1Y829), K493DRAFT_279646 (A0A1Y1YMX3), K493DRAFT_208428 (A0A1Y1YWA4), K493DRAFT_276606 (A0A1Y1Z0B5), K493DRAFT_333909 (A0A1Y1Z2I2), K493DRAFT_372343 (A0A1Y1Z7E4)
